Glycolysis in Hydrogenobacter hydrogenophilus

Class: Carbohydrate degradation. Proteins placed by automatic annotation (unreviewed entries).

Sub-pathway: D-glyceraldehyde 3-phosphate from glycerone phosphate
Step 1 of 1: triose-phosphate isomerase (EC 5.3.1.1). Genes: tpiA (SAMN06265353_0994, A0A285P2M8)
  D-glyceraldehyde 3-phosphate = dihydroxyacetone phosphate [RHEA:18585]

Sub-pathway: pyruvate from D-glyceraldehyde 3-phosphate
Step 2 of 5: phosphoglycerate kinase (EC 2.7.2.3). Genes: pgk (SAMN06265353_0775, A0A285NWW9)
  (2R)-3-phosphoglycerate + ATP = (2R)-3-phospho-glyceroyl phosphate + ADP [RHEA:14801]
Step 3 of 5: phosphoglycerate mutase (2,3-diphosphoglycerate-dependent) (EC 5.4.2.11); phosphoglycerate mutase (2,3-diphosphoglycerate-independent) (EC 5.4.2.12). Genes: apgM (SAMN06265353_1494, A0A285P2P2)
  (2R)-2-phosphoglycerate = (2R)-3-phosphoglycerate [RHEA:15901]
Step 4 of 5: phosphopyruvate hydratase (EC 4.2.1.11). Genes: eno (SAMN06265353_0008, A0A285NME7)
  (2R)-2-phosphoglycerate = phosphoenolpyruvate + H2O [RHEA:10164]
